MapMan bin: RNA processing > RNA modification > pseudouridylation > tRNA pseudouridine synthase (Pus10)
Species: Punica granatum
Database: MapMan bin assignment (PLAZA 5.0)
Identifier: 16.5.3.5
Parent bin: RNA processing > RNA modification > pseudouridylation

Genes assigned to this bin (1):
- PGR031G3425
